One subsystem of EMBL GEMs Adhaeribacter aquaticus DSM 16391, a genome-scale metabolic model of Adhaeribacter aquaticus DSM 16391: 19 reactions and 18 genes.
The model file names no subsystems; reactions are grouped by the subsystem or pathway that their identifiers have in BiGG, VMH, KEGG or MetaCyc, so a group may be only a fragment of its pathway.

1. Adenosylhomocysteinase, EC 3.3.1.1
   S-Adenosyl-L-homocysteine + H2O ⇌ Adenosine + L-Homocysteine  (cytosol)
   Genes: WP_026461751.1

2. Cystathionine beta synthase, EC 4.2.1.22
   L-Homocysteine + L-Serine → L-Cystathionine + H2O  (cytosol)
   Genes: WP_051360198.1

3. Cystathionine g lyase, EC 4.4.1.1
   L-Cystathionine + H2O → 2-Oxobutanoate + L-Cysteine + Ammonium  (cytosol)
   Genes: WP_026461514.1

4. Metb1, EC 2.5.1.48
   L-Cysteine + O Acetyl L homoserine → Acetate + L-Cystathionine + H+  (cytosol)
   Genes: WP_026461514.1

5. Cystathionine b-lyase, EC 4.4.1.8
   L-Cystathionine + H2O → L-Homocysteine + Ammonium + Pyruvate  (cytosol)
   Genes: WP_026463136.1

6. Methionine synthase, EC 2.1.1.13
   5-Methyltetrahydrofolate + L-Homocysteine → H+ + L-Methionine + 5,6,7,8-Tetrahydrofolate  (cytosol)
   Genes: WP_026464863.1 or WP_034256558.1

7. Methionine adenosyltransferase, EC 2.5.1.6
   ATP + H2O + L-Methionine → S-Adenosyl-L-methionine + Phosphate + Diphosphate  (cytosol)
   Genes: WP_026463321.1

8. Methionine g lyase, EC 4.4.1.11
   H2O + L-Methionine → 2-Oxobutanoate + Ammonium + Methanethiol  (cytosol)
   Genes: WP_026462204.1

9. Methionine oxidation (spontaneous)
   Hydrogen peroxide + L-Methionine → H2O + L-Methionine Sulfoxide  (cytosol)
   Genes: none (spontaneous)

10. L-methionine-S-oxide reductase, EC 1.8.4.14
   L-Methionine Sulfoxide + Reduced thioredoxin → H2O + L-Methionine + Oxidized thioredoxin  (cytosol)
   Genes: WP_026462496.1 or WP_026464254.1

11. Methionine oxidation 2 (spontaneous)
   Hydrogen peroxide + L-Methionine → H2O + L-methionine-R-sulfoxide  (cytosol)
   Genes: none (spontaneous)

12. L-methionine-R-sulfoxide reductase, EC 1.8.4.14
   L-methionine-R-sulfoxide + Reduced thioredoxin → H2O + L-Methionine + Oxidized thioredoxin  (cytosol)
   Genes: WP_026464254.1 or WP_071781146.1 or (WP_026461941.1 and WP_026463720.1) or (WP_026462478.1 and WP_026463720.1)

13. METS, EC 2.1.1.13
   5-Methyltetrahydrofolate + L-Homocysteine → L-Methionine + 5,6,7,8-Tetrahydrofolate  (cytosol)
   Genes: WP_034256558.1

14. O-succinylhomoserine lyase (L-cysteine), EC 2.5.1.48
   L-Cysteine + O-Succinyl-L-homoserine → L-Cystathionine + H+ + Succinate  (cytosol)
   Genes: WP_026461514.1 or (WP_026461514.1 and WP_026462204.1)

15. Homoserine O trans acetylase, EC 2.3.1.31
   Acetyl-CoA + L-Homoserine ⇌ CoA + O Acetyl L homoserine  (cytosol)
   Genes: WP_026463067.1 or (WP_026462386.1 and WP_026463067.1)

16. O acetylhomoserine  thiol  lyase, EC 2.5.1.49
   Hydrogen sulfide + O Acetyl L homoserine → Acetate + H+ + L-Homocysteine  (cytosol)
   Genes: WP_026461514.1 or WP_026461548.1 or WP_034256762.1

17. Homoserine O-succinyltransferase, EC 2.3.1.46
   L-Homoserine + Succinyl-CoA → CoA + O-Succinyl-L-homoserine  (cytosol)

18. O-succinylhomoserine lyase (H2S), EC 2.5.1.48
   Hydrogen sulfide + O-Succinyl-L-homoserine → H+ + L-Homocysteine + Succinate  (cytosol)
   Genes: WP_026461514.1

19. O succinylhomoserine lyase  elimination   reversible, EC 4.2.99.9
   H2O + O-Succinyl-L-homoserine → 2-Oxobutanoate + H+ + Ammonium + Succinate  (cytosol)
   Genes: WP_026461514.1 or (WP_026461514.1 and WP_026462204.1)

Subsystem: Methionine Metabolism